One subsystem of EMBL GEMs Halobacillus salinus Marseille P2480, a genome-scale metabolic model of Halobacillus salinus Marseille P2480: 6 reactions and 7 genes.
The model file names no subsystems; reactions are grouped by the subsystem or pathway that their identifiers have in BiGG, VMH, KEGG or MetaCyc, so a group may be only a fragment of its pathway.

1. Acetyl CoA C acyltransferase  decanoyl CoA, EC 2.3.1.16
   Acetyl-CoA + Decanoyl CoA <-> 3-Oxododecanoyl-CoA + CoA  (cytosol)
   Genes: WP_079478324.1

2. Acetyl CoA C acyltransferase  dodecanoyl CoA
   Acetyl-CoA + Dodecanoyl CoA n C120CoA <-> 3-Oxotetradecanoyl-CoA + CoA  (cytosol)
   Genes: WP_079478324.1

3. Acyl CoA dehydrogenase  2 methylbutnoyl CoA, EC 1.3.99.2
   O2 + 2 2-Methylbutanoyl-CoA -> 2 H2O + 2 Trans-2-Methylbut-2-enoyl-CoA  (cytosol)
   Genes: WP_079477180.1 or WP_079478325.1 or WP_079480066.1

4. Acyl CoA dehydrogenase  decanoyl CoA, EC 1.1.1, 1.3.99.3
   NAD+ + Decanoyl CoA <-> Trans-Dec-2-enoyl-CoA + H+ + NADH  (cytosol)
   Genes: WP_079477921.1 or WP_079477922.1

5. Acyl CoA dehydrogenase  dodecanoyl CoA
   NAD+ + Dodecanoyl CoA n C120CoA <-> H+ + NADH + Trans Dodec 2 enoyl CoA  (cytosol)
   Genes: WP_079477921.1 or WP_079477922.1

6. 3 hydroxyacyl CoA dehydrogenase
   NAD+ + 3-Hydroxy-2-methylpropanoate -> H+ + NADH + S Methylmalonate semialdehyde  (cytosol)
   Genes: WP_079478323.1

Genes: WP_079478324.1, WP_079477180.1, WP_079478325.1, WP_079480066.1, WP_079477921.1, WP_079477922.1, WP_079478323.1

Subsystem: Lipids